Adenosylcobalamin biosynthesis in Trichormus variabilis ATCC 29413

Class: Cofactor biosynthesis. Proteins placed by automatic annotation (unreviewed entries).

Sub-pathway: cob(II)yrinate a,c-diamide from sirohydrochlorin (anaerobic route)
Step 10 of 10: cobyrinate a,c-diamide synthase (glutamine-hydrolyzing) (EC 6.3.5.11). Genes: cbiA (Ava_1768, Q3MC96)
  cob(II)yrinate + 2 L-glutamine + 2 ATP + 2 H2O = cob(II)yrinate a,c diamide + 2 L-glutamate + 2 ADP + 2 phosphate + 2 H(+) [RHEA:26289]

Sub-pathway: adenosylcobalamin from cob(II)yrinate a,c-diamide
Step 5 of 7: adenosylcobinamide-phosphate guanylyltransferase (EC 2.7.7.62); adenosylcobinamide kinase (EC 2.7.1.156). Genes: Ava_3872 (Q3M6A9)
  adenosylcob(III)inamide phosphate + GTP + H(+) = adenosylcob(III)inamide-GDP + diphosphate [RHEA:22712]
  adenosylcob(III)inamide + GTP = adenosylcob(III)inamide phosphate + GDP + H(+) [RHEA:15765]
  adenosylcob(III)inamide + ATP = adenosylcob(III)inamide phosphate + ADP + H(+) [RHEA:15769]

Not placed at a step:
Member: threonine-phosphate decarboxylase (EC 4.1.1.81). Genes: Ava_1766 (Q3MC98)
  O-phospho-L-threonine + H(+) = (R)-1-aminopropan-2-yl phosphate + CO2 [RHEA:11492]
Member: tRNA (guanine(46)-N(7))-methyltransferase (EC 2.1.1.33). Genes: Ava_3558 (Q3M772), Ava_1817 (Q3MC47)
  guanosine(46) in tRNA + S-adenosyl-L-methionine = N(7)-methylguanosine(46) in tRNA + S-adenosyl-L-homocysteine [RHEA:42708]
Other members. Genes: Ava_3862 (Q3M6B9), cobD (Ava_3127, Q3M8F1), Ava_2866 (Q3M957), Ava_2865 (Q3M958), Ava_2863 (Q3M960), Ava_1968 (Q3MBP6), cbiM (Ava_1759, Q3MCA5), cbiN (Ava_1758, Q3MCA6), Ava_0476 (Q3MFY6), Ava_0256 (Q3MGK4)
